Organism: Hoylesella shahii DSM 15611 = JCM 12083. Proteins placed by automatic annotation (unreviewed entries).

Sub-pathway: isopentenyl diphosphate from 1-deoxy-D-xylulose 5-phosphate
Step 1 of 6: 1-deoxy-D-xylulose-5-phosphate reductoisomerase (EC 1.1.1.267). Genes: dxr (EJ73_00739, A0A318I2N6)
  2-C-methyl-D-erythritol 4-phosphate + NADP(+) = 1-deoxy-D-xylulose 5-phosphate + NADPH + H(+) [RHEA:13717]
Step 2 of 6: 2-C-methyl-D-erythritol 4-phosphate cytidylyltransferase (EC 2.7.7.60). Genes: ispD (EJ73_00781, A0A318IFK3)
  2-C-methyl-D-erythritol 4-phosphate + CTP + H(+) = 4-CDP-2-C-methyl-D-erythritol + diphosphate [RHEA:13429]
Step 3 of 6: 4-(cytidine 5'-diphospho)-2-C-methyl-D-erythritol kinase (EC 2.7.1.148). Genes: ispE (EJ73_02623, A0A318HPN5)
  4-CDP-2-C-methyl-D-erythritol + ATP = 4-CDP-2-C-methyl-D-erythritol 2-phosphate + ADP + H(+) [RHEA:18437]
Step 4 of 6: 2-C-methyl-D-erythritol 2,4-cyclodiphosphate synthase (EC 4.6.1.12). Genes: ispF (EJ73_00686, A0A318I898)
  4-CDP-2-C-methyl-D-erythritol 2-phosphate = 2-C-methyl-D-erythritol 2,4-cyclic diphosphate + CMP [RHEA:23864]
Step 5 of 6: (E)-4-hydroxy-3-methylbut-2-enyl-diphosphate synthase (flavodoxin) (EC 1.17.7.3). Genes: ispG (EJ73_01144, A0A318HW16)
  (2E)-4-hydroxy-3-methylbut-2-enyl diphosphate + oxidized [flavodoxin] + H2O + 2 H(+) = 2-C-methyl-D-erythritol 2,4-cyclic diphosphate + reduced [flavodoxin] [RHEA:43604]
Step 6 of 6: 4-hydroxy-3-methylbut-2-enyl diphosphate reductase (EC 1.17.7.4). Genes: ispH (EJ73_00367, A0A318I3Y1)
  dimethylallyl diphosphate + 2 oxidized [2Fe-2S]-[ferredoxin] + H2O = (2E)-4-hydroxy-3-methylbut-2-enyl diphosphate + 2 reduced [2Fe-2S]-[ferredoxin] + 2 H(+) [RHEA:24825]
  isopentenyl diphosphate + 2 oxidized [2Fe-2S]-[ferredoxin] + H2O = (2E)-4-hydroxy-3-methylbut-2-enyl diphosphate + 2 reduced [2Fe-2S]-[ferredoxin] + 2 H(+) [RHEA:24488]

Pathway: isopentenyl diphosphate biosynthesis via DXP pathway (isoprenoid biosynthesis) in Hoylesella shahii DSM 15611 = JCM 12083.
